N(7)-methylguanine-tRNA biosynthesis in Massiliimicrobium timonense

Class: tRNA modification. Proteins placed by automatic annotation (unreviewed entries).

Member: tRNA (guanine(46)-N(7))-methyltransferase (EC 2.1.1.33). Genes: trmB (B5E75_03735, A0A1Y4T304)
  guanosine(46) in tRNA + S-adenosyl-L-methionine = N(7)-methylguanosine(46) in tRNA + S-adenosyl-L-homocysteine [RHEA:42708]
